PlantSEED subsystem: Trehalose  metabolism

Organism: Populus trichocarpa. PlantSEED functional roles with their genes and reactions; genes were assigned by protein similarity to curated Arabidopsis enzymes.

Hexokinase (EC 2.7.1.1)
  genes: Potri.001G254800, Potri.009G050000, Potri.018G088300
  ATP + beta-D-Glucose <=> ADP + H+ + beta-D-Glucose 6-phosphate
  ATP + MANNOSE <=> ADP + H+ + D-mannose-6-phosphate
  ATP + alpha-D-Galactose <=> ADP + H+ + D-Galactose 1-phosphate
  ATP + alpha-D-Glucose <=> ADP + H+ + alpha-D-Glucose 6-phosphate
  ATP + beta-D-Fructose <=> ADP + H+ + beta-D-Fructose 6-phosphate
Alpha,alpha-trehalose-phosphate synthase [UDP-forming] (EC 2.4.1.15)
  genes: Potri.001G139500, Potri.001G383600, Potri.003G094500, Potri.004G061500, Potri.004G064600, Potri.006G175500, Potri.008G136500, Potri.010G104500, Potri.011G070900, Potri.011G103900, Potri.018G097700
  UDP-glucose + alpha-D-Glucose 6-phosphate <=> UDP + H+ + Trehalose 6-phosphate
Trehalose-6-phosphate phosphatase (EC 3.1.3.12)
  genes: Potri.001G120500, Potri.001G139500, Potri.002G094500, Potri.003G094500, Potri.003G112400, Potri.004G061500, Potri.005G077200, Potri.005G166700, Potri.006G175500, Potri.007G090900, Potri.008G136500, Potri.010G104500, Potri.011G070900, Potri.012G126100, Potri.015G126900, Potri.018G097700
  H2O + Trehalose 6-phosphate <=> Phosphate + TRHL
Trehalase (EC 3.2.1.28)
  genes: Potri.001G087100, Potri.003G143900, Potri.003G144000, Potri.006G068300
  H2O + TRHL <=> 2 beta-D-Glucose

Class: Carbohydrates

MetaCyc pathways covered: trehalose degradation II (cytosolic); trehalose biosynthesis I